5-methoxycarbonylmethyl-2-thiouridine-tRNA biosynthesis in Coleophoma crateriformis

Class: tRNA modification. Proteins placed by automatic annotation (unreviewed entries).

Member: molybdopterin-synthase adenylyltransferase (EC 2.7.7.80); molybdopterin synthase sulfurtransferase (EC 2.8.1.11). Genes: uba4 (BP5796_09225, A0A3D8R3N5)
  [molybdopterin-synthase sulfur-carrier protein]-C-terminal Gly-Gly + ATP + H(+) = [molybdopterin-synthase sulfur-carrier protein]-C-terminal Gly-Gly-AMP + diphosphate [RHEA:43616]
  [molybdopterin-synthase sulfur-carrier protein]-C-terminal Gly-Gly-AMP + S-sulfanyl-L-cysteinyl-[cysteine desulfurase] + AH2 = [molybdopterin-synthase sulfur-carrier protein]-C-terminal-Gly-aminoethanethioate + L-cysteinyl-[cysteine desulfurase] + A + AMP + 2 H(+) [RHEA:48612]
Member: tRNA carboxymethyluridine synthase (EC 2.3.1.311). Genes: BP5796_06153 (A0A3D8RWW6)
  uridine(34) in tRNA + acetyl-CoA + S-adenosyl-L-methionine + H2O = 5-(carboxymethyl)uridine(34) in tRNA + 5'-deoxyadenosine + L-methionine + CoA + 2 H(+) [RHEA:61020]
Other members. Genes: BP5796_10538 (A0A3D8QQD8), BP5796_08722 (A0A3D8R8F1), BP5796_08826 (A0A3D8R8Q0), BP5796_05450 (A0A3D8S383), BP5796_02635 (A0A3D8SYW0), NCS6 (BP5796_00185, A0A3D8T753), NCS2 (BP5796_00440, A0A3D8T7Y4)
